Pathway: Citrate cycle (TCA cycle) - Flavobacterium galactosidilyticum
KEGG pathway fgc00020
Organism: Flavobacterium galactosidilyticum (Prokaryotes > Bacteria > Bacteroidota > Flavobacterium)
The steps and any description are KEGG's general ones. This genome's genes are matched to them by orthology.
Class: Metabolism > Carbohydrate metabolism

Citrate cycle (TCA cycle, Krebs cycle) (module M00009, complete in this genome)
(1) Acetyl-CoA + Oxaloacetate <=> Citrate. Citrate + CoA <=> Acetyl-CoA + H2O + Oxaloacetate (R00351, EC 2.3.3.1). Catalysed by citrate synthase: LNP27_01335.
(2) Citrate <=> Isocitrate. Citrate <=> cis-Aconitate + H2O (R01325, EC 4.2.1.3). Catalysed by aconitate hydratase 2 / 2-methylisocitrate dehydratase: LNP27_00555; aconitate hydratase A / 2-methylisocitrate dehydratase: LNP27_00550. Then: Isocitrate <=> cis-Aconitate + H2O (R01900, EC 4.2.1.3). Catalysed by aconitate hydratase 2 / 2-methylisocitrate dehydratase: LNP27_00555; aconitate hydratase A / 2-methylisocitrate dehydratase: LNP27_00550. Alternatively: Citrate <=> Isocitrate (R01324, EC 4.2.1.3). Catalysed by aconitate hydratase 2 / 2-methylisocitrate dehydratase: LNP27_00555; aconitate hydratase A / 2-methylisocitrate dehydratase: LNP27_00550.
(3) Isocitrate => 2-Oxoglutarate. Isocitrate + NADP+ <=> Oxalosuccinate + NADPH + H+ (R01899, EC 1.1.1.42). Catalysed by isocitrate dehydrogenase: LNP27_13615. Then: Oxalosuccinate <=> 2-Oxoglutarate + CO2 (R00268, EC 1.1.1.42). Catalysed by isocitrate dehydrogenase: LNP27_13615. Alternatively: Isocitrate + NADP+ <=> 2-Oxoglutarate + CO2 + NADPH + H+ (R00267, EC 1.1.1.42). Catalysed by isocitrate dehydrogenase: LNP27_13615.
(4) 2-Oxoglutarate + Enzyme N6-(lipoyl)lysine => [Dihydrolipoyllysine-residue succinyltransferase] S-succinyldihydrolipoyllysine. 2-Oxoglutarate + Thiamin diphosphate <=> 3-Carboxy-1-hydroxypropyl-ThPP + CO2 (R00621, EC 1.2.4.2). Catalysed by 2-oxoglutarate dehydrogenase E1 component: LNP27_05060. Then: 3-Carboxy-1-hydroxypropyl-ThPP + Enzyme N6-(lipoyl)lysine <=> [Dihydrolipoyllysine-residue succinyltransferase] S-succinyldihydrolipoyllysine + Thiamin diphosphate (R03316, EC 1.2.4.2). Catalysed by 2-oxoglutarate dehydrogenase E1 component: LNP27_05060. Alternatively: 2-Oxoglutarate + Enzyme N6-(lipoyl)lysine <=> [Dihydrolipoyllysine-residue succinyltransferase] S-succinyldihydrolipoyllysine + CO2 (R01700, EC 1.2.4.2). Catalysed by 2-oxoglutarate dehydrogenase E1 component: LNP27_05060.
(5) [Dihydrolipoyllysine-residue succinyltransferase] S-succinyldihydrolipoyllysine <=> Succinyl-CoA + Enzyme N6-(dihydrolipoyl)lysine. Succinyl-CoA + Enzyme N6-(dihydrolipoyl)lysine <=> CoA + [Dihydrolipoyllysine-residue succinyltransferase] S-succinyldihydrolipoyllysine (R02570, EC 2.3.1.61). Catalysed by 2-oxoglutarate dehydrogenase E2 component (dihydrolipoamide succinyltransferase): odhB (LNP27_05075), LNP27_07430.
(6) Enzyme N6-(dihydrolipoyl)lysine <=> Enzyme N6-(lipoyl)lysine. Enzyme N6-(dihydrolipoyl)lysine + NAD+ <=> Enzyme N6-(lipoyl)lysine + NADH + H+ (R07618, EC 1.8.1.4). Catalysed by dihydrolipoyl dehydrogenase: lpdA (LNP27_08030), lpdA (LNP27_13100).
(7) Succinyl-CoA <=> Succinate. ATP + Succinate + CoA <=> ADP + Orthophosphate + Succinyl-CoA (R00405, EC 6.2.1.5). Catalysed by succinyl-CoA synthetase alpha subunit: sucD (LNP27_11895); succinyl-CoA synthetase beta subunit: sucC (LNP27_13695). Alternatively: Succinyl-CoA + Acetate <=> Acetyl-CoA + Succinate (R10343, EC 2.8.3.18). Catalysed by succinyl-CoA:acetate CoA-transferase: LNP27_10690.
(8) Succinate <=> Fumarate. Quinone + Succinate <=> Hydroquinone + Fumarate (R02164, EC 1.3.5.1). Catalysed by succinate dehydrogenase flavoprotein subunit: LNP27_03025; succinate dehydrogenase iron-sulfur subunit: LNP27_03020; succinate dehydrogenase cytochrome b subunit: LNP27_03030.
(9) Fumarate <=> (S)-Malate. (S)-Malate <=> Fumarate + H2O (R01082, EC 4.2.1.2). Catalysed by fumarate hydratase, class II: fumC (LNP27_13095).
(10) (S)-Malate => Oxaloacetate. (S)-Malate + NAD+ <=> Oxaloacetate + NADH + H+ (R00342, EC 1.1.1.37). Catalysed by malate dehydrogenase: mdh (LNP27_00220). Alternatively: (S)-Malate + Quinone <=> Oxaloacetate + Hydroquinone (R00361, EC 1.1.5.4). Catalysed by malate dehydrogenase (quinone): LNP27_07815.

Pyruvate oxidation, pyruvate => acetyl-CoA (module M00307, complete in this genome)
(1) Pyruvate + Thiamin diphosphate => 2-(alpha-Hydroxyethyl)thiamine diphosphate. Pyruvate + Thiamin diphosphate <=> 2-(alpha-Hydroxyethyl)thiamine diphosphate + CO2 (R00014, EC 1.2.4.1). Catalysed by pyruvate dehydrogenase E1 component subunit alpha: pdhA (LNP27_01730); pyruvate dehydrogenase E1 component subunit beta: LNP27_02135.
(2) 2-(alpha-Hydroxyethyl)thiamine diphosphate + Enzyme N6-(lipoyl)lysine <=> [Dihydrolipoyllysine-residue acetyltransferase] S-acetyldihydrolipoyllysine + Thiamin diphosphate (R03270, EC 1.2.4.1). Catalysed by pyruvate dehydrogenase E1 component subunit alpha: pdhA; pyruvate dehydrogenase E1 component subunit beta: LNP27_02135.
(3) [Dihydrolipoyllysine-residue acetyltransferase] S-acetyldihydrolipoyllysine <=> Acetyl-CoA + Enzyme N6-(dihydrolipoyl)lysine. Acetyl-CoA + Enzyme N6-(dihydrolipoyl)lysine <=> CoA + [Dihydrolipoyllysine-residue acetyltransferase] S-acetyldihydrolipoyllysine (R02569, EC 2.3.1.12). Catalysed by pyruvate dehydrogenase E2 component (dihydrolipoyllysine-residue acetyltransferase): LNP27_01735.
- Alternative to steps 1-3: Pyruvate => Acetyl-CoA. Pyruvate + CoA + NAD+ <=> Acetyl-CoA + CO2 + NADH + H+ (R00209, EC 1.2.1.104). Catalysed by pyruvate dehydrogenase E1 component subunit alpha: pdhA; pyruvate dehydrogenase E1 component subunit beta: LNP27_02135; dihydrolipoyl dehydrogenase: lpdA; pyruvate dehydrogenase E2 component (dihydrolipoyllysine-residue acetyltransferase): LNP27_01735.
(4) Enzyme N6-(dihydrolipoyl)lysine <=> Enzyme N6-(lipoyl)lysine. Reaction R07618 (lpdA), as in step 6 of module M00009.

Further reactions
- Oxaloacetate => Phosphoenolpyruvate. ATP + Oxaloacetate <=> ADP + Phosphoenolpyruvate + CO2 (R00341, EC 4.1.1.49). Catalysed by phosphoenolpyruvate carboxykinase (ATP): pckA (LNP27_02680).

Modules complete in this genome
- Citrate cycle, first carbon oxidation, oxaloacetate => 2-oxoglutarate (M00010)
- Citrate cycle, second carbon oxidation, 2-oxoglutarate => oxaloacetate (M00011)
- Gluconeogenesis, oxaloacetate => fructose-6P (M00003)
- Citrate cycle (TCA cycle, Krebs cycle) (M00009)
- Pyruvate oxidation, pyruvate => acetyl-CoA (M00307)
